Chloroalkane and chloroalkene degradation in Corynebacterium canis
Subsystem of 679663.3 (emmamglass/ProbioticsAndWomensHealth), a genome-scale metabolic model of Corynebacterium canis. It holds 5 reactions and 9 genes.
The model file names no subsystems; reactions are grouped by the subsystem or pathway that their identifiers have in BiGG, VMH, KEGG or MetaCyc, so a group may be only a fragment of its pathway.
The model names genes by KEGG entries, such as let:O77CONTIG1_04723. These are probably homologs, not this organism's own genes.

1. Reduced Ferredoxin:Acetylene Oxidoreductase (Atp-Hydrolysing) (rxn06926_c), EC 1.18.6.1
   Ethyne + H2O + ATP + H+ + Reducedferredoxin <=> Ethylene + ADP + Phosphate + Oxidizedferredoxin  (cytosol)
   Genes: let:O77CONTIG1_04723 or dku:Desku_2205 or geo:Geob_2455

2. cis-1,3-Dichloropropene chlorohydrolase (rxn03669_c), EC 3.8.1.5
   cis-1,3-Dichloropropene + H2O <=> H+ + Cl- + cis-3-Chloro-2-propene-1-ol  (cytosol)
   Genes: dia:Dtpsy_1592

3. 1,2-Dichloroethane halidohydrolase (rxn03596_c), EC 3.8.1.5
   Dutch liquid + H2O <=> 2-Chloroethanol + H+ + Cl-  (cytosol)
   Genes: dia:Dtpsy_1592

4. trans-1,3-Dichloropropene chlorohydrolase (rxn03668_c), EC 3.8.1.5
   trans-1,3-Dichloropropene + H2O <=> trans-3-Chloro-2-propene-1-ol + H+ + Cl-  (cytosol)
   Genes: dia:Dtpsy_1592

5. cis-3-Chloro-2-propene-1-ol:NAD+ oxidoreductase (rxn14089_c), EC 1.1.1.1
   cis-3-Chloro-2-propene-1-ol + NAD <=> cis-3-Chloroallyl aldehyde + NADH + H+  (cytosol)
   Genes: nzo:SAMEA4504057_0298 or ret:RHE_CH00460 or cmv:CMUST_13755 or lys:LBYS11_11750 or blf:BLIF_0541

Genes: let:O77CONTIG1_04723, dku:Desku_2205, geo:Geob_2455, nzo:SAMEA4504057_0298, ret:RHE_CH00460, cmv:CMUST_13755, lys:LBYS11_11750, blf:BLIF_0541, dia:Dtpsy_1592